UDP-alpha-D-glucuronate biosynthesis in Burkholderia vietnamiensis G4

Class: Nucleotide-sugar biosynthesis. Proteins placed by automatic annotation (unreviewed entries).

Sub-pathway: UDP-alpha-D-glucuronate from UDP-alpha-D-glucose
Step 1 of 1: UDP-glucose 6-dehydrogenase (EC 1.1.1.22). Genes: Bcep1808_0972 (A4JCI0), Bcep1808_4202 (A4JLM9), Bcep1808_6511 (A4JT05)
  UDP-alpha-D-glucose + 2 NAD(+) + H2O = UDP-alpha-D-glucuronate + 2 NADH + 3 H(+) [RHEA:23596]
